Organism: Yoonia maritima. Proteins placed by automatic annotation (unreviewed entries).

Sub-pathway: 3,4-dihydroxybenzoate from 3-dehydroquinate
Step 2 of 2: 3-dehydroshikimate dehydratase (EC 4.2.1.118). Genes: CLV80_12112 (A0A2T0VT56), CLV80_109125 (A0A2T0VWT1)
  3-dehydroshikimate = 3,4-dihydroxybenzoate + H2O [RHEA:24848]

Pathway: 3,4-dihydroxybenzoate biosynthesis (aromatic compound metabolism) in Yoonia maritima.
